A KEGG organism pathway
Organism: Halobacteriovorax sp. BALOs_7 (Prokaryotes > Bacteria > Bdellovibrionota > Halobacteriovorax)
Projected from a reference pathway through KEGG orthologs, so not all of it need apply to this organism.

Reaction sequence 1:
1) D-Fructose 6-phosphate => D-Glucosamine 6-phosphate. L-Glutamine + D-Fructose 6-phosphate <=> L-Glutamate + D-Glucosamine 6-phosphate (R00768, EC 2.6.1.16). Catalysed by glutamine---fructose-6-phosphate transaminase (isomerizing): BALOs_0209.
2) D-Glucosamine 6-phosphate <=> alpha-D-Glucosamine 1-phosphate. alpha-D-Glucosamine 1-phosphate <=> D-Glucosamine 6-phosphate (R02060, EC 5.4.2.10). Catalysed by phosphoglucosamine mutase: glmM (BALOs_1725).
3) alpha-D-Glucosamine 1-phosphate => N-Acetyl-alpha-D-glucosamine 1-phosphate. Acetyl-CoA + alpha-D-Glucosamine 1-phosphate <=> CoA + N-Acetyl-alpha-D-glucosamine 1-phosphate (R05332, EC 2.3.1.157). Catalysed by bifunctional UDP-N-acetylglucosamine pyrophosphorylase / glucosamine-1-phosphate N-acetyltransferase: glmU (BALOs_0208).
4) N-Acetyl-alpha-D-glucosamine 1-phosphate => UDP-N-acetyl-alpha-D-glucosamine. UTP + N-Acetyl-alpha-D-glucosamine 1-phosphate <=> Diphosphate + UDP-N-acetyl-alpha-D-glucosamine (R00416, EC 2.7.7.23). Catalysed by bifunctional UDP-N-acetylglucosamine pyrophosphorylase / glucosamine-1-phosphate N-acetyltransferase: glmU.
5) UDP-N-acetyl-alpha-D-glucosamine => UDP-N-acetyl-3-(1-carboxyvinyl)-D-glucosamine. Phosphoenolpyruvate + UDP-N-acetyl-alpha-D-glucosamine <=> UDP-N-acetyl-3-(1-carboxyvinyl)-D-glucosamine + Orthophosphate (R00660, EC 2.5.1.7). Catalysed by UDP-N-acetylglucosamine 1-carboxyvinyltransferase: murA (BALOs_0645).
6) UDP-N-acetyl-3-(1-carboxyvinyl)-D-glucosamine => UDP-N-acetylmuramate. UDP-N-acetylmuramate + NAD+ <=> UDP-N-acetyl-3-(1-carboxyvinyl)-D-glucosamine + NADH + H+ (R03191, EC 1.3.1.98). Catalysed by UDP-N-acetylmuramate dehydrogenase: murB (BALOs_0097). Alternatively: UDP-N-acetylmuramate + NADP+ <=> UDP-N-acetyl-3-(1-carboxyvinyl)-D-glucosamine + NADPH + H+ (R03192, EC 1.3.1.98). Catalysed by UDP-N-acetylmuramate dehydrogenase: murB.

Reaction sequence 2 (genes listed for only part of it):
1) D-Fructose 6-phosphate <=> D-Mannose 6-phosphate. D-Mannose 6-phosphate <=> D-Fructose 6-phosphate (R00772, EC 5.3.1.8). Catalysed by mannose-6-phosphate isomerase: BALOs_0539.
2) D-Mannose 6-phosphate <=> D-Mannose 1-phosphate. Reaction R01818. No gene is listed for this step.
3) D-Mannose 1-phosphate <=> GDP-mannose. GTP + D-Mannose 1-phosphate <=> Diphosphate + GDP-mannose (R00885, EC 2.7.7.13). Catalysed by mannose-1-phosphate guanylyltransferase: manC (BALOs_1102).

Further reactions:
N-Acetylmuramate => N-Acetylmuramic acid alpha-1-phosphate. N-Acetylmuramate + ATP <=> N-Acetylmuramic acid alpha-1-phosphate + ADP (R11024, EC 2.7.1.221). Catalysed by N-acetylmuramate 1-kinase: BALOs_2991.
alpha-D-Glucose 6-phosphate <=> D-Glucose 1-phosphate. D-Glucose 1-phosphate <=> alpha-D-Glucose 6-phosphate (R00959, EC 5.4.2.2). Catalysed by phosphoglucomutase: pgm (BALOs_1105).
UDP-glucose => UDP-glucuronate. UDP-glucose + H2O + 2 NAD+ <=> UDP-glucuronate + 2 NADH + 2 H+ (R00286, EC 1.1.1.22). Catalysed by UDPglucose 6-dehydrogenase: BALOs_2603.
UDP-glucose <=> UDP-alpha-D-galactose (R00291, EC 5.1.3.2). Catalysed by UDP-glucose 4-epimerase: galE (BALOs_0365), BALOs_1232.
UDP-N-acetyl-alpha-D-glucosamine <=> UDP-N-acetyl-D-galactosamine (R00418, EC 5.1.3.7). Catalysed by UDP-N-acetylglucosamine/UDP-N-acetyl-alpha-D-glucosaminouronate 4-epimerase: BALOs_0799, BALOs_0026.
N-Acetyl-D-glucosamine => N-Acetyl-alpha-D-glucosamine 1-phosphate. N-Acetyl-D-glucosamine + ATP <=> N-Acetyl-alpha-D-glucosamine 1-phosphate + ADP (R08968, EC 2.7.1.162, 2.7.1.-). Catalysed by N-acetylmuramate 1-kinase: BALOs_2991.
Chitobiose => N-Acetyl-D-glucosamine. Chitobiose + H2O <=> 2 N-Acetyl-D-glucosamine (R00022, EC 3.2.1.52). Catalysed by beta-N-acetylhexosaminidase: BALOs_2856.
alpha-D-Glucose 6-phosphate <=> beta-D-Fructose 6-phosphate (R02740, EC 5.3.1.9). Catalysed by glucose-6-phosphate isomerase: BALOs_2500.
alpha-D-Glucose 6-phosphate <=> D-Fructose 6-phosphate (R13199, EC 5.3.1.9). Catalysed by glucose-6-phosphate isomerase: BALOs_2500.

Other genes on the map:
wbpO (BALOs_0800): putative udp-glucose 6-dehydrogenase [K02474; EC 1.1.1.136, 1.1.1.-]
wbpO (BALOs_0027): UDP-N-acetyl-D-galactosamine dehydrogenase [K02474; EC 1.1.1.136, 1.1.1.-]
BALOs_1569: putative pleiotropic regulatory protein DegT [K13017; EC 2.6.1.98]

Name of this pathway: Amino sugar and nucleotide sugar metabolism - Halobacteriovorax sp. BALOs_7
KEGG pathway hax00520
Class: Metabolism > Glycan biosynthesis and metabolism

Modules complete in this genome:
UDP-GlcNAc biosynthesis, prokaryotes, Fru-6P => UDP-GlcNAc (M00909)
UDP-MurNAc biosynthesis, Fru-6P => UDP-MurNAc (M00995)
